DNA replication in Exiguobacterium artemiae 255-15

Class: Genetic information processing. Proteins placed by automatic annotation (unreviewed entries).

Member: ribonucleoside-diphosphate reductase (EC 1.17.4.1). Genes: Exig_2293 (B1YKU2), Exig_2295 (B1YKU4)
  a 2'-deoxyribonucleoside 5'-diphosphate + [thioredoxin]-disulfide + H2O = a ribonucleoside 5'-diphosphate + [thioredoxin]-dithiol [RHEA:23252]
